DTTP biosynthesis in Aspergillus calidoustus

Class: Pyrimidine metabolism. Proteins placed by automatic annotation (unreviewed entries).

Member: thymidylate synthase (EC 2.1.1.45). Genes: ASPCAL06862 (A0A0U5G2E7)
  dUMP + (6R)-5,10-methylene-5,6,7,8-tetrahydrofolate = 7,8-dihydrofolate + dTMP [RHEA:12104]
